ADP-L-glycero-beta-D-manno-heptose biosynthesis in Caballeronia ptereochthonis

Class: Nucleotide-sugar biosynthesis. Proteins placed by automatic annotation (unreviewed entries).

Sub-pathway: ADP-L-glycero-beta-D-manno-heptose from D-glycero-beta-D-manno-heptose 7-phosphate
Step 4 of 4: ADP-glyceromanno-heptose 6-epimerase (EC 5.1.3.20). Genes: hldD (AWB83_06035, A0A158DX39)
  ADP-D-glycero-beta-D-manno-heptose = ADP-L-glycero-beta-D-manno-heptose [RHEA:17577]
